Lipoprotein biosynthesis (signal peptide cleavage) in Candidatus Pantoea soli

Class: Protein modification. Proteins placed by automatic annotation (unreviewed entries).

Other members. Genes: lspA (D8B20_03090, A0A518X9R6)
